Organism: Sclerotinia borealis F-4128. Proteins placed by automatic annotation (unreviewed entries).

Sub-pathway: CO(2) and NH(3) from urea (urease route)
Step 1 of 1: urease (EC 3.5.1.5). Genes: SBOR_0579 (W9CWT5)
  urea + 2 H2O + H(+) = hydrogencarbonate + 2 NH4(+) [RHEA:20557]

Pathway: urea degradation (nitrogen metabolism) in Sclerotinia borealis F-4128.
